Riboflavin biosynthesis in Loigolactobacillus bifermentans DSM 20003

Class: Cofactor biosynthesis. Proteins placed by automatic annotation (unreviewed entries).

Sub-pathway: 2-hydroxy-3-oxobutyl phosphate from D-ribulose 5-phosphate
Step 1 of 1: 3,4-dihydroxy-2-butanone-4-phosphate synthase (EC 4.1.99.12); GTP cyclohydrolase II (EC 3.5.4.25). Genes: ribA (FC07_GL002904, A0A0R1H0G5)
  D-ribulose 5-phosphate = (2S)-2-hydroxy-3-oxobutyl phosphate + formate + H(+) [RHEA:18457]
  GTP + 4 H2O = 2,5-diamino-6-hydroxy-4-(5-phosphoribosylamino)-pyrimidine + formate + 2 phosphate + 3 H(+) [RHEA:23704]

Sub-pathway: 5-amino-6-(D-ribitylamino)uracil from GTP
Step 2 of 4: diaminohydroxyphosphoribosylaminopyrimidine deaminase (EC 3.5.4.26); 5-amino-6-(5-phosphoribosylamino)uracil reductase (EC 1.1.1.193). Genes: FC07_GL002906 (A0A0R1GSW1)
  2,5-diamino-6-hydroxy-4-(5-phosphoribosylamino)-pyrimidine + H2O + H(+) = 5-amino-6-(5-phospho-D-ribosylamino)uracil + NH4(+) [RHEA:21868]
  5-amino-6-(5-phospho-D-ribitylamino)uracil + NADP(+) = 5-amino-6-(5-phospho-D-ribosylamino)uracil + NADPH + H(+) [RHEA:17845]

Sub-pathway: riboflavin from 2-hydroxy-3-oxobutyl phosphate and 5-amino-6-(D-ribitylamino)uracil
Step 1 of 2: 6,7-dimethyl-8-ribityllumazine synthase (EC 2.5.1.78). Genes: ribH (FC07_GL002903, A0A0R1GYX2)
  (2S)-2-hydroxy-3-oxobutyl phosphate + 5-amino-6-(D-ribitylamino)uracil = 6,7-dimethyl-8-(1-D-ribityl)lumazine + phosphate + 2 H2O + H(+) [RHEA:26152]
